Carbohydrate metabolism > starch metabolism > biosynthesis > starch synthase activities > amylose biosynthesis regulatory scaffold protein
Daucus carota, MapMan bin assignment (PLAZA 5.0)

Identifier: 3.2.2.4.7
Parent bin: Carbohydrate metabolism > starch metabolism > biosynthesis > starch synthase activities

Genes assigned to this bin (1):
- DCAR_010755
